Organism: Chlamydomonas reinhardtii
Source: MapMan bin assignment (PLAZA 5.0)

Recombinase (1):
- CHLRE_07g314650v5 (uncharacterized protein)

RecA-activity modulator (1):
- CHLRE_03g204900v5 (uncharacterized protein)

RecA-activity effector (1):
CHLRE_07g317908v5

MapMan bin: Cell cycle organisation > organellar DNA replication > genome stability maintenance
Identifier: 13.5.8
Parent bin: Cell cycle organisation > organellar DNA replication
Child terms with annotated genes: Cell cycle organisation > organellar DNA replication > genome stability maintenance > recombinase (RecA) (1); Cell cycle organisation > organellar DNA replication > genome stability maintenance > RecA-activity modulator (RecX) (1); Cell cycle organisation > organellar DNA replication > genome stability maintenance > RecA-activity effector (RadA) (1)
